Polyprenyl Metabolism in Thiothrix eikelboomii ATCC 49788
Subsystem of EMBL GEMs Thiothrix eikelboomii ATCC 49788, a genome-scale metabolic model of Thiothrix eikelboomii ATCC 49788. It holds 3 reactions and 2 genes.
The model file names no subsystems; reactions are grouped by the subsystem or pathway that their identifiers have in BiGG, VMH, KEGG or MetaCyc, so a group may be only a fragment of its pathway.

1. Decaprenyl synthase, EC 2.5.1.91
   Farnesyl diphosphate + 7 Isopentenyl diphosphate -> 7 Diphosphate + All trans Decaprenyl diphosphate  (cytosol)
   Genes: WP_078922700.1

2. Undecaprenyl-diphosphate synthase
   Isopentenyl diphosphate + All trans Decaprenyl diphosphate -> Diphosphate + Undecaprenyl diphosphate  (cytosol)
   Genes: WP_078922700.1

3. 2C-methyl-D-erythritol 2,4 cyclodiphosphate dehydratase
   2-C-methyl-D-erythritol 2,4-cyclodiphosphate + H+ -> 1-hydroxy-2-methyl-2-(E)-butenyl 4-diphosphate + H2O  (cytosol)
   Genes: WP_078921265.1